CDP-diacylglycerol biosynthesis in Pedobacter chinensis

Class: Phospholipid metabolism. Proteins placed by automatic annotation (unreviewed entries).

Sub-pathway: CDP-diacylglycerol from sn-glycerol 3-phosphate
Step 3 of 3: phosphatidate cytidylyltransferase (EC 2.7.7.41). Genes: DU508_06180 (A0A369Q388)
  a 1,2-diacyl-sn-glycero-3-phosphate + CTP + H(+) = a CDP-1,2-diacyl-sn-glycerol + diphosphate [RHEA:16229]
